Organism: Cardamine hirsuta
Source: MapMan bin assignment (PLAZA 5.0)

Genes assigned to this bin (1):
- CARHR240920

MapMan bin: Protein biosynthesis > aminoacyl-tRNA synthetase activities > glutamyl-tRNA-dependent amidotransferase complex > component GatC
Identifier: 17.2.8.3
Parent bin: Protein biosynthesis > aminoacyl-tRNA synthetase activities > glutamyl-tRNA-dependent amidotransferase complex
